Lipoprotein biosynthesis (signal peptide cleavage) in Hydrogenobacter hydrogenophilus

Class: Protein modification. Proteins placed by automatic annotation (unreviewed entries).

Other members. Genes: lspA (SAMN06265353_0677, A0A285NUU3)
